# RNA polymerase - Drosophila hydei
KEGG pathway dhe03020
Organism: Drosophila hydei (Eukaryotes > Animals > Insects > Diptera)
Projected from a reference pathway through KEGG orthologs, so not all of it need apply to this organism.
Class: Genetic Information Processing > Transcription

[Genes]
- RpII140 (111593245): DNA-directed RNA polymerase II subunit RPB2 [K03010; EC 2.7.7.6]
- RpII215 (111605338): DNA-directed RNA polymerase II subunit RPB1 [K03006; EC 2.7.7.6]
- RpII33 (111600403): DNA-directed RNA polymerase II subunit RPB3 [K03011]
- Rpb11 (111595203): DNA-directed RNA polymerase II subunit RPB11 [K03008]
- Rpb7 (111599766): DNA-directed RNA polymerase II subunit RPB7 [K03015]
- RpII15 (111602617): DNA-directed RNA polymerase II subunit RPB9 [K03017]
- Polr2M (111603640): uncharacterized protein LOC111603640 [K21987]
- RpIII128 (111595452): DNA-directed RNA polymerase III subunit RPC2 [K03021; EC 2.7.7.6]
- Polr3A (111598170): DNA-directed RNA polymerase III subunit RPC1 [K03018; EC 2.7.7.6]
- l(2)37Cg (111600217): probable DNA-directed RNA polymerases I and III subunit RPAC2 [K03020]
- Polr1C (111601871): DNA-directed RNA polymerases I and III subunit RPAC1 [K03027]
- Polr3C (111605517): DNA-directed RNA polymerase III subunit RPC3 [K03023]
- RpIIIC53 (111599271): DNA-directed RNA polymerase III subunit RPC4 [K03026]
- Polr3E (111597502): DNA-directed RNA polymerase III subunit RPC5 [K14721]
- Polr3F (111598358): probable DNA-directed RNA polymerase III subunit RPC6 [K03025]
- Polr3G (111594879): DNA-directed RNA polymerase III subunit RPC7 [K03024]
- Polr3H (111592771): DNA-directed RNA polymerase III subunit RPC8 [K03022]
- Polr3I (111598301): DNA-directed RNA polymerase III subunit RPC9 [K25304]
- Polr3K (111602149): DNA-directed RNA polymerase III subunit RPC10 [K03019]
- RpI135 (111599179): DNA-directed RNA polymerase I subunit RPA2 [K03002; EC 2.7.7.6]
- RpI1 (111602583): DNA-directed RNA polymerase I subunit RPA1 [K02999; EC 2.7.7.6]
- RpI12 (111598222): DNA-directed RNA polymerase I subunit RPA12 [K03000]
- Polr1F (111605022): DNA-directed RNA polymerase I subunit RPA43 [K03004]
- 111605445: uncharacterized protein LOC111605445 [K03005]
- Polr1E (115483347): uncharacterized protein LOC115483347 [K03005]
- Rpb5 (111593196): DNA-directed RNA polymerases I, II, and III subunit RPABC1 [K03013]
- RpII18 (111604932): DNA-directed RNA polymerases I, II, and III subunit RPABC2 [K03014]
- Rpb8 (111600961): DNA-directed RNA polymerases I, II, and III subunit RPABC3 [K03016]
- Rpb12 (111602582): DNA-directed RNA polymerases I, II, and III subunit RPABC4 [K03009]
- Rpb10 (111593682): DNA-directed RNA polymerases I, II, and III subunit RPABC5 [K03007]
